Pathway: Sulfur metabolism - Corynebacterium bovis
KEGG pathway cbov00920
Organism: Corynebacterium bovis (Prokaryotes > Bacteria > Actinomycetota > Corynebacterium)
Projected from a reference pathway through KEGG orthologs, so not all of it need apply to this organism.
Only part of this genome's gene assignments is listed here.
Class: Metabolism > Energy metabolism

Sulfur is an essential element for life and the metabolism of organic sulfur compounds plays an important role in the global sulfur cycle. Sulfur occurs in various oxidation states ranging from +6 in sulfate to -2 in sulfide (H2S). Sulfate reduction can occur in both an energy consuming assimilatory pathway and an energy producing dissimilatory pathway. The assimilatory pathway, which is found in a wide range of organisms, produces reduced sulfur compounds for the biosynthesis of S-containing amino acids and does not lead to direct excretion of sulfide. In the dissimilatory pathway, which is restricted to obligatory anaerobic bacterial and archaeal lineages, sulfate (or sulfur) is the terminal electron acceptor of the respiratory chain producing large quantities of inorganic sulfide. Both pathways start from the activation of sulfate by reaction with ATP to form adenylyl sulfate (APS). In the assimilatory pathway APS is converted to 3'-phosphoadenylyl sulfate (PAPS) and then reduced to sulfite, and sulfite is further reduced to sulfide by the assimilatory sulfite reductase. In the dissimilatory pathway APS is directly reduced to sulfite, and sulfite is further reduced to sulfide by the dissimilatory sulfite reductase. The capacity for oxidation of sulfur is quite widespread among bacteria and archaea, comprising phototrophs and chemolithoautotrophs. The SOX (sulfur-oxidation) system is a well-known sulfur oxidation pathway and is found in both photosynthetic and non-photosynthetic sulfur-oxidizing bacteria. Green sulfur bacteria and purple sulfur bacteria carry out anoxygenic photosynthesis with reduced sulfur compounds such as sulfide and elemental sulfur, as well as thiosulfate (in some species with the SOX system), as the electron donor for photoautotrophic growth. In some chemolithoautotrophic sulfur oxidizers (such as Thiobacillus denitrificans), it has been suggested that dissimilatory sulfur reduction enzymes operate in the reverse direction, forming a sulfur oxidation pathway from sulfite to APS and then to sulfate.

Cysteine biosynthesis, serine => cysteine (module M00021, complete in this genome):
(1) L-Serine => O-Acetyl-L-serine. L-Serine + Acetyl-CoA <=> O-Acetyl-L-serine + CoA (R00586, EC 2.3.1.30). Catalysed by serine O-acetyltransferase: cysE (CBOVI_08410).
(2) O-Acetyl-L-serine + Hydrogen sulfide => L-Cysteine. O-Acetyl-L-serine + Hydrogen sulfide <=> L-Cysteine + Acetate (R00897, EC 2.5.1.47). Catalysed by cysteine synthase: cysK (CBOVI_08405).

Assimilatory sulfate reduction, sulfate => H2S (module M00176, partly present):
(1) Sulfate <=> Adenylyl sulfate. ATP + Sulfate <=> Diphosphate + Adenylyl sulfate (R00529, EC 2.7.7.4). Catalysed by sulfate adenylyltransferase subunit 1: cysNC (CBOVI_09120); sulfate adenylyltransferase subunit 2: cysD (CBOVI_09125).
(2) Adenylyl sulfate => 3'-Phosphoadenylyl sulfate. Reaction R00509.
(3) 3'-Phosphoadenylyl sulfate => Sulfite. Thioredoxin + 3'-Phosphoadenylyl sulfate <=> Thioredoxin disulfide + Sulfite + Adenosine 3',5'-bisphosphate (R02021, EC 1.8.4.8). Catalysed by phosphoadenosine phosphosulfate reductase: cysH (CBOVI_09130).
(4) Sulfite <=> Hydrogen sulfide. Hydrogen sulfide + 6 Oxidized ferredoxin + 3 H2O <=> Sulfite + 6 Reduced ferredoxin + 6 H+ (R00859, EC 1.8.7.1). Catalysed by sulfite reductase (ferredoxin): sir (CBOVI_09140).

Further reactions:
3'-Phosphoadenylyl sulfate => Adenylyl sulfate. 3'-Phosphoadenylyl sulfate + H2O <=> Adenylyl sulfate + Orthophosphate (R00508, EC 3.1.3.7). Catalysed by 3'(2'), 5'-bisphosphate nucleotidase: cysQ (CBOVI_08145).
O-Succinyl-L-homoserine + Hydrogen sulfide => Succinate + L-Homocysteine. O-Succinyl-L-homoserine + Hydrogen sulfide <=> L-Homocysteine + Succinate (R01288, EC 2.5.1.48). Catalysed by cystathionine gamma-synthase: metB (CBOVI_00600).
Thiosulfate => Sulfite. Thiosulfate + Cyanide ion <=> Sulfite + Thiocyanate (R01931, EC 2.8.1.1). Catalysed by thiosulfate/3-mercaptopyruvate sulfurtransferase: sseA1 (CBOVI_02590), sseA2 (CBOVI_09390).
L-Homoserine => O-Succinyl-L-homoserine. Succinyl-CoA + L-Homoserine <=> CoA + O-Succinyl-L-homoserine (R01777, EC 2.3.1.46). Catalysed by homoserine O-acetyltransferase/O-succinyltransferase: metX (CBOVI_02420).
Alkanesulfonate => Sulfite. Alkanesulfonate + Reduced FMN + Oxygen <=> Aldehyde + FMN + Sulfite + H2O (R07210, EC 1.14.14.5). Catalysed by FMN reductase: CBOVI_08255.
Methanesulfonic acid => Sulfite. Methanesulfonic acid + Reduced FMN + Oxygen <=> FMN + Sulfite + H2O + Formaldehyde (R10206, EC 1.14.14.34, 1.14.14.5). Catalysed by FMN reductase: CBOVI_08255.

Modules complete in this genome:
Cysteine biosynthesis, serine => cysteine (M00021)
